One subsystem of Lelliottia_amnigena_S10_bc10_testmultiplegenomes (TheMEMOLab/SalmonMicrobialGenomeAtlas_SMGA), a genome-scale metabolic model of Lelliottia amnigena: 18 reactions and 32 genes.
The model file names no subsystems; reactions are grouped by the subsystem or pathway that their identifiers have in BiGG, VMH, KEGG or MetaCyc, so a group may be only a fragment of its pathway.

reaction | equation | compartment | EC | gene rule | PMID
NAD plus phosphohydrolase | H2O + NAD+ -> 2 H+ + AMP + NMN | cytosol | 3.6.1.22, 3.6.1.9 | Lelliottia_amnigena_S10_bc10__testmultiplegenomes.RAST.CDS.3111 | -
ATP nicotinamide nucleotide adenylyltransferase | ATP + NMN -> Diphosphate + NAD+ | cytosol | 2.7.7.1, 2.7.7.18 | (Lelliottia_amnigena_S10_bc10__testmultiplegenomes.RAST.CDS.3520 or Lelliottia_amnigena_S10_bc10__testmultiplegenomes.RAST.CDS.3518 or Lelliottia_amnigena_S10_bc10__testmultiplegenomes.RAST.CDS.3519) or (Lelliottia_amnigena_S10_bc10__testmultiplegenomes.RAST.CDS.4193 or Lelliottia_amnigena_S10_bc10__testmultiplegenomes.RAST.CDS.4194) | -
Nicotinamide D ribonucleotide amidohydrolase | H2O + NMN <-> Ammonium + Nicotinate D-ribonucleotide | cytosol | 3.5.1.42 | Lelliottia_amnigena_S10_bc10__testmultiplegenomes.RAST.CDS.1604 or Lelliottia_amnigena_S10_bc10__testmultiplegenomes.RAST.CDS.1651 | -
Nicotinate D ribonucleotide diphosphate phosphoribosyltransferase | Diphosphate + Nicotinate D-ribonucleotide <-> 5-Phospho-alpha-D-ribose 1-diphosphate + Nicotinate | cytosol | 2.4.2.11 | Lelliottia_amnigena_S10_bc10__testmultiplegenomes.RAST.CDS.4523 | -
Nicotinate D ribonucleoside orthophosphate ribosyltransferase | Phosphate + Nicotinate D-ribonucleoside <-> H+ + Alpha-D-Ribose 1-phosphate + Nicotinate | cytosol | 2.4.2.1 | Lelliottia_amnigena_S10_bc10__testmultiplegenomes.RAST.CDS.3510 or Lelliottia_amnigena_S10_bc10__testmultiplegenomes.RAST.CDS.3511 | -
nicotinic acid mononucleotide pyrophosphorylase | ATP + H2O + 5-Phospho-alpha-D-ribose 1-diphosphate + Nicotinate -> H+ + ADP + Phosphate + Diphosphate + Nicotinate D-ribonucleotide | cytosol | 2.4.2.11, 6.3.4.21 | Lelliottia_amnigena_S10_bc10__testmultiplegenomes.RAST.CDS.4523 | -
ATP nicotinamide nucleotide adenylyltransferase | ATP + Nicotinate D-ribonucleotide <-> Diphosphate + Deamino-NAD+ | cytosol | 2.7.7.1, 2.7.7.18 | Lelliottia_amnigena_S10_bc10__testmultiplegenomes.RAST.CDS.4193 or Lelliottia_amnigena_S10_bc10__testmultiplegenomes.RAST.CDS.4194 | -
deamido NAD plus ammonia ligase AMP forming | ATP + Ammonium + Deamino-NAD+ -> 2 H+ + Diphosphate + AMP + NAD+ | cytosol | 6.3.1.5, 6.3.5.1 | Lelliottia_amnigena_S10_bc10__testmultiplegenomes.RAST.CDS.4843 | -
Nicotinate D ribonucleotide phosphohydrolase | H2O + Nicotinate D-ribonucleotide -> Phosphate + Nicotinate D-ribonucleoside | cytosol | 3.1.3.5 | Lelliottia_amnigena_S10_bc10__testmultiplegenomes.RAST.CDS.1703 or (Lelliottia_amnigena_S10_bc10__testmultiplegenomes.RAST.CDS.4459 or Lelliottia_amnigena_S10_bc10__testmultiplegenomes.RAST.CDS.3973 or Lelliottia_amnigena_S10_bc10__testmultiplegenomes.RAST.CDS.4460) or (Lelliottia_amnigena_S10_bc10__testmultiplegenomes.RAST.CDS.2652 or Lelliottia_amnigena_S10_bc10__testmultiplegenomes.RAST.CDS.2651 or Lelliottia_amnigena_S10_bc10__testmultiplegenomes.RAST.CDS.1703 or Lelliottia_amnigena_S10_bc10__testmultiplegenomes.RAST.CDS.1340) | -
N Ribosylnicotinamide orthophosphate ribosyltransferase | Phosphate + N Ribosylnicotinamide <-> H+ + Alpha-D-Ribose 1-phosphate + Nicotinamide | cytosol | 2.4.2.1 | Lelliottia_amnigena_S10_bc10__testmultiplegenomes.RAST.CDS.3510 or Lelliottia_amnigena_S10_bc10__testmultiplegenomes.RAST.CDS.3511 | -
Nicotinamide amidohydrolase | H2O + Nicotinamide -> Ammonium + Nicotinate | cytosol | 3.5.1.19, 3.5.1.4 | Lelliottia_amnigena_S10_bc10__testmultiplegenomes.RAST.CDS.4809 | -
Nicotinate nucleotide pyrophosphate phosphoribosyltransferase carboxylating | H+ + 5-Phospho-alpha-D-ribose 1-diphosphate + Quinolinate -> Diphosphate + CO2 + Nicotinate D-ribonucleotide | cytosol | 2.4.2.19 | Lelliottia_amnigena_S10_bc10__testmultiplegenomes.RAST.CDS.3641 or Lelliottia_amnigena_S10_bc10__testmultiplegenomes.RAST.CDS.3642 | -
Nicotinamide ribonucleotide phosphohydrolase | H2O + NMN -> Phosphate + N Ribosylnicotinamide | cytosol | 3.1.3.5 | Lelliottia_amnigena_S10_bc10__testmultiplegenomes.RAST.CDS.3165 or (Lelliottia_amnigena_S10_bc10__testmultiplegenomes.RAST.CDS.3973 or Lelliottia_amnigena_S10_bc10__testmultiplegenomes.RAST.CDS.4459 or Lelliottia_amnigena_S10_bc10__testmultiplegenomes.RAST.CDS.4460) or Lelliottia_amnigena_S10_bc10__testmultiplegenomes.RAST.CDS.1703 | -
ATP N ribosylnicotinamide 5 phosphotransferase | ATP + N Ribosylnicotinamide -> H+ + ADP + NMN | cytosol | 2.7.1.22 | Lelliottia_amnigena_S10_bc10__testmultiplegenomes.RAST.CDS.3520 or Lelliottia_amnigena_S10_bc10__testmultiplegenomes.RAST.CDS.3518 or Lelliottia_amnigena_S10_bc10__testmultiplegenomes.RAST.CDS.3519 | -
ATP NAD plus 2 phosphotransferase | ATP + NAD+ <-> H+ + ADP + NADP+ | cytosol | 2.7.1.23 | Lelliottia_amnigena_S10_bc10__testmultiplegenomes.RAST.CDS.1502 | -
NADPH NAD plus oxidoreductase | NAD+ + NADPH -> NADH + NADP+ | cytosol | 1.6.1.1, 1.6.1.2, 1.6.1.3 | Lelliottia_amnigena_S10_bc10__testmultiplegenomes.RAST.CDS.5063 or Lelliottia_amnigena_S10_bc10__testmultiplegenomes.RAST.CDS.2677 or Lelliottia_amnigena_S10_bc10__testmultiplegenomes.RAST.CDS.5063 or (Lelliottia_amnigena_S10_bc10__testmultiplegenomes.RAST.CDS.5064 or Lelliottia_amnigena_S10_bc10__testmultiplegenomes.RAST.CDS.5065) | -
L aspartate oxygen oxidoreductase | O2 + L-Aspartate -> H+ + Hydrogen peroxide + Iminoaspartate | cytosol | 1.4.3.16 | Lelliottia_amnigena_S10_bc10__testmultiplegenomes.RAST.CDS.1442 or Lelliottia_amnigena_S10_bc10__testmultiplegenomes.RAST.CDS.1441 or Lelliottia_amnigena_S10_bc10__testmultiplegenomes.RAST.CDS.1443 | -
glycerone phosphate iminosuccinate alkyltransferase cyclizing | Iminoaspartate + Dihydroxyacetone phosphate -> 2 H2O + Phosphate + Quinolinate | cytosol | 2.5.1.72 | Lelliottia_amnigena_S10_bc10__testmultiplegenomes.RAST.CDS.4278 | -

Genes: Lelliottia_amnigena_S10_bc10__testmultiplegenomes.RAST.CDS.3111, Lelliottia_amnigena_S10_bc10__testmultiplegenomes.RAST.CDS.1502, Lelliottia_amnigena_S10_bc10__testmultiplegenomes.RAST.CDS.5063, Lelliottia_amnigena_S10_bc10__testmultiplegenomes.RAST.CDS.2677, Lelliottia_amnigena_S10_bc10__testmultiplegenomes.RAST.CDS.5064, Lelliottia_amnigena_S10_bc10__testmultiplegenomes.RAST.CDS.5065, Lelliottia_amnigena_S10_bc10__testmultiplegenomes.RAST.CDS.3520, Lelliottia_amnigena_S10_bc10__testmultiplegenomes.RAST.CDS.3518, Lelliottia_amnigena_S10_bc10__testmultiplegenomes.RAST.CDS.3519, Lelliottia_amnigena_S10_bc10__testmultiplegenomes.RAST.CDS.4193, Lelliottia_amnigena_S10_bc10__testmultiplegenomes.RAST.CDS.4194, Lelliottia_amnigena_S10_bc10__testmultiplegenomes.RAST.CDS.4843, Lelliottia_amnigena_S10_bc10__testmultiplegenomes.RAST.CDS.1442, Lelliottia_amnigena_S10_bc10__testmultiplegenomes.RAST.CDS.1441, Lelliottia_amnigena_S10_bc10__testmultiplegenomes.RAST.CDS.1443, Lelliottia_amnigena_S10_bc10__testmultiplegenomes.RAST.CDS.4809, Lelliottia_amnigena_S10_bc10__testmultiplegenomes.RAST.CDS.4523, Lelliottia_amnigena_S10_bc10__testmultiplegenomes.RAST.CDS.3510, Lelliottia_amnigena_S10_bc10__testmultiplegenomes.RAST.CDS.3511, Lelliottia_amnigena_S10_bc10__testmultiplegenomes.RAST.CDS.1604, Lelliottia_amnigena_S10_bc10__testmultiplegenomes.RAST.CDS.1651, Lelliottia_amnigena_S10_bc10__testmultiplegenomes.RAST.CDS.3165, Lelliottia_amnigena_S10_bc10__testmultiplegenomes.RAST.CDS.3973, Lelliottia_amnigena_S10_bc10__testmultiplegenomes.RAST.CDS.4459, Lelliottia_amnigena_S10_bc10__testmultiplegenomes.RAST.CDS.4460, Lelliottia_amnigena_S10_bc10__testmultiplegenomes.RAST.CDS.1703, Lelliottia_amnigena_S10_bc10__testmultiplegenomes.RAST.CDS.2652, Lelliottia_amnigena_S10_bc10__testmultiplegenomes.RAST.CDS.2651, Lelliottia_amnigena_S10_bc10__testmultiplegenomes.RAST.CDS.1340, Lelliottia_amnigena_S10_bc10__testmultiplegenomes.RAST.CDS.3641, Lelliottia_amnigena_S10_bc10__testmultiplegenomes.RAST.CDS.3642, Lelliottia_amnigena_S10_bc10__testmultiplegenomes.RAST.CDS.4278

Subsystem: Nicotinate and nicotinamide metabolism